Organism: Phycicoccus endophyticus JCM 31784, genome GCF_014395645.1 (Actinomycetota); 1 of 7 orthologous groups of one pathway present.

- DotG, Type IVB secretion/DNA transfer system protein DotG/IcmE, contains pentapeptide repeats (COG1357): H9L10_RS05280 (WP_166098102.1, 284 aa), H9L10_RS05310 (WP_166098112.1, 204 aa)
Not found in this genome: DotC (COG6034), DotD (COG6035), DotE (COG6036), DotF (COG6037), DotH (COG6038), DotN (COG6039)

Pathway or system: Type IVB secretion/DNA transfer system.
